One subsystem of EMBL GEMs Oerskovia turbata NRRL B 8019, a genome-scale metabolic model of Oerskovia turbata NRRL B 8019: 6 reactions and 3 genes.
The model file names no subsystems; reactions are grouped by the subsystem or pathway that their identifiers have in BiGG, VMH, KEGG or MetaCyc, so a group may be only a fragment of its pathway.

1. Lysine oxygenase, EC 1.13.12.2
   L-Lysine + O2 → CO2 + H+ + H2O + 5-Aminopentanamide  (cytosol)

2. APENTAMAH, EC 3.5.1.30
   H2O + 5-Aminopentanamide → 5-Aminopentanoate + Ammonia  (cytosol)

3. 5-aminopentanoate:2-oxoglutarate aminotransferase, EC 2.6.1.48
   2-Oxoglutarate + 5-Aminopentanoate ⇌ L-Glutamate + 5-Oxopentanoate  (cytosol)

4. Glutarate-semialdehyde:NAD+ oxidoreductase, EC 1.2.1.20
   H2O + NAD+ + 5-Oxopentanoate → 2 H+ + NADH + Glutarate  (cytosol)
   Genes: WP_030150567.1 or WP_030152390.1

5. Glutaryl-CoA synthetase, EC 6.2.1.6
   ATP + CoA + Glutarate → ADP + Phosphate + Glutaryl-CoA  (cytosol)

6. Glutaryl-CoA dehydrogenase (citosol), EC 1.3.99.7
   FAD + H+ + Glutaryl-CoA → Crotonoyl-CoA + CO2 + FADH2  (cytosol)
   Genes: WP_030143923.1

Subsystem: Lysine metabolism